Organism: Vanilla planifolia
Source: MapMan bin assignment (PLAZA 5.0)

Genes assigned to this bin (1):
- HPP92_004795

MapMan bin: Carbohydrate metabolism > starch metabolism > degradation > sugar translocation > glucose transporter (GlcT)
Identifier: 3.2.3.4.2
Parent bin: Carbohydrate metabolism > starch metabolism > degradation > sugar translocation
